MapMan bin: Redox homeostasis > ascorbate-based redox regulation > plastidial ascorbate peroxidase (APX)
Species: Manihot esculenta
Database: MapMan bin assignment (MapMan store resource 540)
Identifier: 10.5.3
Parent bin: Redox homeostasis > ascorbate-based redox regulation

Genes assigned to this bin (2):
- LOC110606978 (probable L-ascorbate peroxidase 6, chloroplastic/mitochondrial)
- LOC110606939 (probable L-ascorbate peroxidase 6, chloroplastic/mitochondrial)
